Pathway: Glycosphingolipid biosynthesis - globo and isoglobo series - Neofusicoccum parvum
KEGG pathway npa00603
Organism: Neofusicoccum parvum (Eukaryotes > Fungi > Ascomycetes > Dothideomycetes)
The steps and any description are KEGG's general ones. This genome's genes are matched to them by orthology.
Class: Metabolism > Glycan biosynthesis and metabolism

[Reactions]
  Globotriaosylceramide => Lactosylceramide. H2O + Globotriaosylceramide <=> D-Galactose + Lactosylceramide (R05961, EC 3.2.1.22). Catalysed by alpha-galactosidase: UCRNP2_5439, UCRNP2_7787, UCRNP2_405, UCRNP2_2238.
  Globoside => Globotriaosylceramide. H2O + Globoside <=> N-Acetyl-D-galactosamine + Globotriaosylceramide (R05963, EC 3.2.1.52). Catalysed by hexosaminidase: UCRNP2_3307, UCRNP2_8712, UCRNP2_9287.
